N-acetylmuramate degradation in Balneicella halophila

Class: Amino-sugar metabolism. Proteins placed by automatic annotation (unreviewed entries).

Member: N-acetylmuramic acid 6-phosphate etherase (EC 4.2.1.126). Genes: murQ (C7377_1624, A0A7L4UN62)
  N-acetyl-D-muramate 6-phosphate + H2O = N-acetyl-D-glucosamine 6-phosphate + (R)-lactate [RHEA:26410]
